Organism: Sinobacterium caligoides. Proteins placed by automatic annotation (unreviewed entries).

Sub-pathway: phosphatidylethanolamine from CDP-diacylglycerol
Step 2 of 2: phosphatidylserine decarboxylase (EC 4.1.1.65). Genes: psd (EDC56_3506, A0A3N2DG51)
  a 1,2-diacyl-sn-glycero-3-phospho-L-serine + H(+) = a 1,2-diacyl-sn-glycero-3-phosphoethanolamine + CO2 [RHEA:20828]

Pathway: phosphatidylethanolamine biosynthesis (phospholipid metabolism) in Sinobacterium caligoides.
